SapurV1A.0029s0080 targets
Salix purpurea, PlantRegMap

Method: promoter scan with the factor's binding motif, no further support

Genes with the motif in their promoter (781):
SapurV1A.0001s0210, SapurV1A.0001s0810, SapurV1A.0001s0950, SapurV1A.0001s1080, SapurV1A.0001s1690, SapurV1A.0001s2020, SapurV1A.0001s2320, SapurV1A.0001s2450, SapurV1A.0002s0440, SapurV1A.0002s0730, SapurV1A.0003s0020, SapurV1A.0003s0320, SapurV1A.0003s0430, SapurV1A.0003s0710, SapurV1A.0003s0780, SapurV1A.0003s0870, SapurV1A.0004s0360, SapurV1A.0004s0400, SapurV1A.0004s0620, SapurV1A.0004s0870, SapurV1A.0004s1280, SapurV1A.0004s1300, SapurV1A.0005s0410, SapurV1A.0005s0540, SapurV1A.0005s1340,
SapurV1A.0006s0070, SapurV1A.0006s0150, SapurV1A.0006s0390, SapurV1A.0006s1460, SapurV1A.0007s1120, SapurV1A.0008s0150, SapurV1A.0009s0520, SapurV1A.0009s0820, SapurV1A.0009s1120, SapurV1A.0010s0430, SapurV1A.0010s1180, SapurV1A.0010s1200, SapurV1A.0011s0340, SapurV1A.0011s0480, SapurV1A.0012s0640, SapurV1A.0012s0680, SapurV1A.0013s0010, SapurV1A.0013s0660, SapurV1A.0013s0670, SapurV1A.0013s0850, SapurV1A.0014s0400, SapurV1A.0015s0430, SapurV1A.0015s0530, SapurV1A.0017s0520, SapurV1A.0017s0590,
SapurV1A.0017s1100, SapurV1A.0018s0200, SapurV1A.0018s0390, SapurV1A.0019s0040, SapurV1A.0019s0630, SapurV1A.0019s0750, SapurV1A.0020s0510, SapurV1A.0023s0180, SapurV1A.0023s0420, SapurV1A.0023s0860, SapurV1A.0024s0110, SapurV1A.0024s0880, SapurV1A.0025s0200, SapurV1A.0025s0240, SapurV1A.0025s0910, SapurV1A.0027s0180, SapurV1A.0028s0330, SapurV1A.0028s0460, SapurV1A.0028s0600, SapurV1A.0029s0180, SapurV1A.0029s0490, SapurV1A.0029s0510, SapurV1A.0029s0580, SapurV1A.0029s0810, SapurV1A.0030s0070,
SapurV1A.0031s0080, SapurV1A.0031s0250, SapurV1A.0031s0480, SapurV1A.0032s0150, SapurV1A.0033s0070, SapurV1A.0033s0390, SapurV1A.0033s0730, SapurV1A.0034s0710, SapurV1A.0035s0240, SapurV1A.0035s0540, SapurV1A.0036s0210, SapurV1A.0036s0840, SapurV1A.0037s0050, SapurV1A.0037s0360, SapurV1A.0037s0380, SapurV1A.0037s0390, SapurV1A.0038s0140, SapurV1A.0038s0330, SapurV1A.0038s0370, SapurV1A.0039s0050, SapurV1A.0039s0110, SapurV1A.0039s0120, SapurV1A.0039s0280, SapurV1A.0042s0230, SapurV1A.0042s0420,
SapurV1A.0042s0530, SapurV1A.0043s0190, SapurV1A.0043s0720, SapurV1A.0044s0150, SapurV1A.0045s0290, SapurV1A.0045s0510, SapurV1A.0045s0620, SapurV1A.0047s0170, SapurV1A.0048s0360, SapurV1A.0048s0850, SapurV1A.0049s0380, SapurV1A.0051s0270, SapurV1A.0051s0400, SapurV1A.0052s0530, SapurV1A.0053s0110, SapurV1A.0053s0230, SapurV1A.0053s0260, SapurV1A.0053s0860, SapurV1A.0054s0240, SapurV1A.0055s0100, SapurV1A.0055s0140, SapurV1A.0056s0190, SapurV1A.0057s0680, SapurV1A.0059s0060, SapurV1A.0059s0290,
SapurV1A.0060s0050, SapurV1A.0060s0450, SapurV1A.0060s0700, SapurV1A.0061s0360, SapurV1A.0062s0140, SapurV1A.0063s0420, SapurV1A.0063s0450, SapurV1A.0064s0420, SapurV1A.0065s0330, SapurV1A.0067s0450, SapurV1A.0068s0110, SapurV1A.0068s0560, SapurV1A.0069s0020, SapurV1A.0069s0220, SapurV1A.0070s0520, SapurV1A.0070s0670, SapurV1A.0071s0530, SapurV1A.0072s0030, SapurV1A.0073s0110, SapurV1A.0074s0300, SapurV1A.0075s0020, SapurV1A.0075s0270, SapurV1A.0076s0310, SapurV1A.0077s0330, SapurV1A.0078s0260,
SapurV1A.0079s0530, SapurV1A.0081s0320, SapurV1A.0081s0440, SapurV1A.0082s0080, SapurV1A.0083s0010, SapurV1A.0083s0490, SapurV1A.0084s0110, SapurV1A.0084s0580, SapurV1A.0085s0320, SapurV1A.0085s0590, SapurV1A.0086s0110, SapurV1A.0086s0180, SapurV1A.0089s0080, SapurV1A.0089s0340, SapurV1A.0089s0390, SapurV1A.0089s0620, SapurV1A.0089s0630, SapurV1A.0090s0460, SapurV1A.0091s0080, SapurV1A.0091s0100, SapurV1A.0091s0250, SapurV1A.0092s0020, SapurV1A.0094s0530, SapurV1A.0095s0580, SapurV1A.0096s0130,
SapurV1A.0096s0270, SapurV1A.0096s0390, SapurV1A.0098s0160, SapurV1A.0098s0320, SapurV1A.0098s0410, SapurV1A.0100s0320, SapurV1A.0101s0200, SapurV1A.0103s0270, SapurV1A.0107s0380, SapurV1A.0108s0080, SapurV1A.0111s0200, SapurV1A.0112s0220, SapurV1A.0113s0210, SapurV1A.0114s0070, SapurV1A.0115s0050, SapurV1A.0116s0090, SapurV1A.0117s0240, SapurV1A.0117s0510, SapurV1A.0118s0190, SapurV1A.0118s0210, SapurV1A.0119s0450, SapurV1A.0119s0520, SapurV1A.0120s0150, SapurV1A.0120s0350, SapurV1A.0124s0200,
SapurV1A.0124s0230, SapurV1A.0125s0260, SapurV1A.0126s0090, SapurV1A.0129s0430, SapurV1A.0130s0450, SapurV1A.0131s0420, SapurV1A.0134s0220, SapurV1A.0139s0340, SapurV1A.0139s0500, SapurV1A.0140s0290, SapurV1A.0140s0350, SapurV1A.0141s0140, SapurV1A.0142s0220, SapurV1A.0142s0360, SapurV1A.0144s0140, SapurV1A.0147s0400, SapurV1A.0148s0090, SapurV1A.0152s0420, SapurV1A.0152s0430, SapurV1A.0152s0440, SapurV1A.0152s0450, SapurV1A.0152s0500, SapurV1A.0154s0290, SapurV1A.0156s0010, SapurV1A.0156s0250,
SapurV1A.0159s0420, SapurV1A.0162s0040, SapurV1A.0162s0080, SapurV1A.0168s0250, SapurV1A.0171s0120, SapurV1A.0171s0450, SapurV1A.0172s0060, SapurV1A.0174s0300, SapurV1A.0175s0130, SapurV1A.0176s0410, SapurV1A.0180s0270, SapurV1A.0182s0130, SapurV1A.0182s0200, SapurV1A.0182s0250, SapurV1A.0184s0170, SapurV1A.0184s0190, SapurV1A.0185s0220, SapurV1A.0185s0320, SapurV1A.0186s0150, SapurV1A.0186s0390, SapurV1A.0190s0150, SapurV1A.0193s0150, SapurV1A.0195s0330, SapurV1A.0196s0370, SapurV1A.0197s0030,
SapurV1A.0197s0260, SapurV1A.0197s0290, SapurV1A.0197s0310, SapurV1A.0199s0020, SapurV1A.0200s0320, SapurV1A.0201s0170, SapurV1A.0202s0220, SapurV1A.0204s0090, SapurV1A.0205s0020, SapurV1A.0205s0360, SapurV1A.0205s0370, SapurV1A.0208s0150, SapurV1A.0208s0330, SapurV1A.0211s0250, SapurV1A.0212s0200, SapurV1A.0213s0410, SapurV1A.0216s0020, SapurV1A.0216s0120, SapurV1A.0218s0080, SapurV1A.0220s0070, SapurV1A.0223s0200, SapurV1A.0223s0290, SapurV1A.0228s0110, SapurV1A.0228s0210, SapurV1A.0228s0230,
SapurV1A.0229s0190, SapurV1A.0230s0090, SapurV1A.0231s0040, SapurV1A.0233s0160, SapurV1A.0234s0160, SapurV1A.0239s0180, SapurV1A.0244s0130, SapurV1A.0246s0010, SapurV1A.0252s0180, SapurV1A.0253s0030, SapurV1A.0253s0150, SapurV1A.0254s0010, SapurV1A.0254s0020, SapurV1A.0254s0150, SapurV1A.0254s0220, SapurV1A.0255s0120, SapurV1A.0258s0020, SapurV1A.0260s0080, SapurV1A.0261s0110, SapurV1A.0263s0170, SapurV1A.0265s0140, SapurV1A.0266s0120, SapurV1A.0268s0330, SapurV1A.0269s0050, SapurV1A.0269s0060,
SapurV1A.0270s0120, SapurV1A.0273s0040, SapurV1A.0274s0120, SapurV1A.0280s0120, SapurV1A.0286s0040, SapurV1A.0290s0130, SapurV1A.0291s0100, SapurV1A.0296s0140, SapurV1A.0298s0170, SapurV1A.0298s0190, SapurV1A.0301s0150, SapurV1A.0302s0160, SapurV1A.0310s0120, SapurV1A.0311s0140, SapurV1A.0311s0180, SapurV1A.0316s0210, SapurV1A.0316s0280, SapurV1A.0317s0130, SapurV1A.0317s0200, SapurV1A.0318s0030, SapurV1A.0318s0050, SapurV1A.0321s0070, SapurV1A.0322s0060, SapurV1A.0322s0130, SapurV1A.0324s0130,
SapurV1A.0333s0070, SapurV1A.0334s0060, SapurV1A.0338s0020, SapurV1A.0339s0070, SapurV1A.0340s0230, SapurV1A.0341s0060, SapurV1A.0342s0160, SapurV1A.0343s0080, SapurV1A.0344s0260, SapurV1A.0356s0180, SapurV1A.0356s0280, SapurV1A.0360s0040, SapurV1A.0361s0040, SapurV1A.0363s0020, SapurV1A.0367s0070, SapurV1A.0367s0170, SapurV1A.0367s0180, SapurV1A.0369s0200, SapurV1A.0369s0440, SapurV1A.0371s0020, SapurV1A.0374s0010, SapurV1A.0376s0080, SapurV1A.0377s0140, SapurV1A.0378s0020, SapurV1A.0379s0150,
SapurV1A.0379s0200, SapurV1A.0379s0280, SapurV1A.0380s0080, SapurV1A.0380s0160, SapurV1A.0383s0010, SapurV1A.0383s0110, SapurV1A.0384s0230, SapurV1A.0385s0070, SapurV1A.0389s0140, SapurV1A.0389s0150, SapurV1A.0391s0170, SapurV1A.0392s0200, SapurV1A.0392s0300, SapurV1A.0394s0150, SapurV1A.0395s0160, SapurV1A.0396s0040, SapurV1A.0400s0060, SapurV1A.0403s0020, SapurV1A.0405s0110, SapurV1A.0411s0090, SapurV1A.0411s0100, SapurV1A.0411s0180, SapurV1A.0414s0030, SapurV1A.0414s0060, SapurV1A.0419s0320,
SapurV1A.0419s0330, SapurV1A.0421s0150, SapurV1A.0425s0190, SapurV1A.0425s0200, SapurV1A.0425s0250, SapurV1A.0426s0020, SapurV1A.0426s0050, SapurV1A.0429s0150, SapurV1A.0429s0330, SapurV1A.0429s0360, SapurV1A.0432s0090, SapurV1A.0434s0080, SapurV1A.0438s0050, SapurV1A.0438s0100, SapurV1A.0441s0140, SapurV1A.0441s0150, SapurV1A.0448s0040, SapurV1A.0448s0100, SapurV1A.0449s0050, SapurV1A.0449s0070, SapurV1A.0456s0030, SapurV1A.0456s0100, SapurV1A.0459s0120, SapurV1A.0460s0050, SapurV1A.0460s0160,
SapurV1A.0460s0190, SapurV1A.0461s0010, SapurV1A.0463s0190, SapurV1A.0464s0090, SapurV1A.0465s0160, SapurV1A.0466s0130, SapurV1A.0470s0230, SapurV1A.0476s0090, SapurV1A.0477s0100, SapurV1A.0477s0140, SapurV1A.0484s0150, SapurV1A.0486s0080, SapurV1A.0489s0080, SapurV1A.0490s0160, SapurV1A.0493s0220, SapurV1A.0493s0240, SapurV1A.0496s0030, SapurV1A.0497s0080, SapurV1A.0498s0250, SapurV1A.0499s0070, SapurV1A.0500s0280, SapurV1A.0501s0150, SapurV1A.0503s0060, SapurV1A.0506s0090, SapurV1A.0509s0100,
SapurV1A.0514s0050, SapurV1A.0516s0060, SapurV1A.0522s0010, SapurV1A.0524s0040, SapurV1A.0531s0190, SapurV1A.0536s0090, SapurV1A.0538s0160, SapurV1A.0542s0180, SapurV1A.0542s0200, SapurV1A.0543s0120, SapurV1A.0544s0170, SapurV1A.0550s0110, SapurV1A.0550s0290, SapurV1A.0552s0040, SapurV1A.0554s0250, SapurV1A.0559s0090, SapurV1A.0570s0070, SapurV1A.0570s0150, SapurV1A.0573s0050, SapurV1A.0574s0130, SapurV1A.0577s0150, SapurV1A.0579s0030, SapurV1A.0580s0190, SapurV1A.0586s0190, SapurV1A.0587s0220,
SapurV1A.0592s0080, SapurV1A.0593s0010, SapurV1A.0594s0180, SapurV1A.0596s0020, SapurV1A.0601s0100, SapurV1A.0601s0200, SapurV1A.0601s0210, SapurV1A.0603s0080, SapurV1A.0607s0100, SapurV1A.0607s0230, SapurV1A.0607s0250, SapurV1A.0612s0140, SapurV1A.0614s0100, SapurV1A.0616s0050, SapurV1A.0619s0070, SapurV1A.0620s0070, SapurV1A.0620s0160, SapurV1A.0620s0180, SapurV1A.0621s0060, SapurV1A.0623s0020, SapurV1A.0626s0040, SapurV1A.0651s0060, SapurV1A.0655s0100, SapurV1A.0670s0040, SapurV1A.0673s0200,
SapurV1A.0676s0060, SapurV1A.0676s0150, SapurV1A.0676s0160, SapurV1A.0678s0080, SapurV1A.0679s0070, SapurV1A.0681s0050, SapurV1A.0683s0030, SapurV1A.0684s0030, SapurV1A.0684s0040, SapurV1A.0685s0250, SapurV1A.0687s0050, SapurV1A.0689s0080, SapurV1A.0690s0010, SapurV1A.0690s0120, SapurV1A.0691s0170, SapurV1A.0696s0010, SapurV1A.0697s0070, SapurV1A.0699s0110, SapurV1A.0699s0180, SapurV1A.0703s0050, SapurV1A.0703s0170, SapurV1A.0704s0110, SapurV1A.0710s0040, SapurV1A.0712s0090, SapurV1A.0715s0050,
SapurV1A.0715s0060, SapurV1A.0717s0130, SapurV1A.0721s0100, SapurV1A.0723s0100, SapurV1A.0724s0140, SapurV1A.0725s0110, SapurV1A.0731s0150, SapurV1A.0733s0080, SapurV1A.0741s0070, SapurV1A.0749s0010, SapurV1A.0754s0080, SapurV1A.0755s0190, SapurV1A.0757s0080, SapurV1A.0759s0110, SapurV1A.0762s0040, SapurV1A.0766s0040, SapurV1A.0769s0150, SapurV1A.0773s0020, SapurV1A.0775s0150, SapurV1A.0784s0030, SapurV1A.0784s0160, SapurV1A.0785s0040, SapurV1A.0786s0080, SapurV1A.0788s0070, SapurV1A.0788s0130,
SapurV1A.0788s0140, SapurV1A.0788s0150, SapurV1A.0797s0080, SapurV1A.0804s0080, SapurV1A.0805s0130, SapurV1A.0806s0060, SapurV1A.0806s0210, SapurV1A.0814s0010, SapurV1A.0817s0010, SapurV1A.0825s0160, SapurV1A.0841s0080, SapurV1A.0844s0020, SapurV1A.0845s0050, SapurV1A.0845s0200, SapurV1A.0850s0130, SapurV1A.0850s0160, SapurV1A.0852s0110, SapurV1A.0853s0040, SapurV1A.0858s0090, SapurV1A.0860s0040, SapurV1A.0865s0120, SapurV1A.0865s0140, SapurV1A.0869s0160, SapurV1A.0870s0040, SapurV1A.0870s0090,
SapurV1A.0872s0040, SapurV1A.0873s0090, SapurV1A.0877s0020, SapurV1A.0882s0060, SapurV1A.0888s0160, SapurV1A.0901s0070, SapurV1A.0902s0120, SapurV1A.0907s0070, SapurV1A.0910s0280, SapurV1A.0911s0100, SapurV1A.0913s0090, SapurV1A.0915s0010, SapurV1A.0924s0010, SapurV1A.0926s0080, SapurV1A.0943s0120, SapurV1A.0949s0120, SapurV1A.0952s0040, SapurV1A.0956s0010, SapurV1A.0958s0150, SapurV1A.0972s0020, SapurV1A.0973s0050, SapurV1A.0974s0060, SapurV1A.0976s0110, SapurV1A.0978s0070, SapurV1A.0978s0120,
SapurV1A.0980s0020, SapurV1A.0984s0110, SapurV1A.0999s0040, SapurV1A.1000s0020, SapurV1A.1004s0030, SapurV1A.1007s0010, SapurV1A.1017s0070, SapurV1A.1022s0100, SapurV1A.1022s0110, SapurV1A.1030s0100, SapurV1A.1030s0120, SapurV1A.1037s0030, SapurV1A.1038s0040, SapurV1A.1040s0050, SapurV1A.1043s0090, SapurV1A.1058s0080, SapurV1A.1065s0110, SapurV1A.1065s0120, SapurV1A.1071s0080, SapurV1A.1085s0110, SapurV1A.1090s0010, SapurV1A.1100s0030, SapurV1A.1105s0100, SapurV1A.1105s0110, SapurV1A.1112s0070,
SapurV1A.1116s0060, SapurV1A.1116s0110, SapurV1A.1130s0100, SapurV1A.1142s0030, SapurV1A.1144s0070, SapurV1A.1150s0170, SapurV1A.1153s0040, SapurV1A.1160s0030, SapurV1A.1173s0020, SapurV1A.1177s0030, SapurV1A.1179s0080, SapurV1A.1183s0040, SapurV1A.1185s0030, SapurV1A.1191s0010, SapurV1A.1191s0020, SapurV1A.1200s0030, SapurV1A.1209s0030, SapurV1A.1209s0060, SapurV1A.1209s0080, SapurV1A.1213s0020, SapurV1A.1218s0050, SapurV1A.1218s0060, SapurV1A.1218s0090, SapurV1A.1223s0070, SapurV1A.1225s0120,
SapurV1A.1226s0040, SapurV1A.1229s0020, SapurV1A.1229s0090, SapurV1A.1231s0010, SapurV1A.1231s0020, SapurV1A.1238s0070, SapurV1A.1244s0070, SapurV1A.1249s0160, SapurV1A.1253s0140, SapurV1A.1253s0180, SapurV1A.1255s0030, SapurV1A.1256s0020, SapurV1A.1258s0060, SapurV1A.1272s0050, SapurV1A.1280s0020, SapurV1A.1287s0080, SapurV1A.1290s0090, SapurV1A.1303s0010, SapurV1A.1320s0080, SapurV1A.1323s0030, SapurV1A.1331s0040, SapurV1A.1334s0020, SapurV1A.1341s0090, SapurV1A.1365s0010, SapurV1A.1366s0030,
SapurV1A.1374s0010, SapurV1A.1377s0020, SapurV1A.1403s0080, SapurV1A.1404s0020, SapurV1A.1407s0050, SapurV1A.1408s0030, SapurV1A.1412s0070, SapurV1A.1416s0010, SapurV1A.1422s0020, SapurV1A.1428s0120, SapurV1A.1438s0090, SapurV1A.1438s0110, SapurV1A.1449s0020, SapurV1A.1450s0060, SapurV1A.1463s0010, SapurV1A.1474s0050, SapurV1A.1475s0020, SapurV1A.1475s0030, SapurV1A.1481s0040, SapurV1A.1488s0010, SapurV1A.1496s0050, SapurV1A.1496s0100, SapurV1A.1506s0040, SapurV1A.1515s0020, SapurV1A.1516s0010,
SapurV1A.1528s0010, SapurV1A.1534s0010, SapurV1A.1537s0020, SapurV1A.1544s0030, SapurV1A.1544s0050, SapurV1A.1556s0030, SapurV1A.1558s0040, SapurV1A.1562s0050, SapurV1A.1585s0040, SapurV1A.1612s0010, SapurV1A.1612s0020, SapurV1A.1622s0090, SapurV1A.1636s0010, SapurV1A.1638s0020, SapurV1A.1648s0010, SapurV1A.1674s0010, SapurV1A.1676s0060, SapurV1A.1713s0070, SapurV1A.1739s0030, SapurV1A.1741s0010, SapurV1A.1752s0030, SapurV1A.1773s0020, SapurV1A.1813s0030, SapurV1A.1828s0050, SapurV1A.1830s0020,
SapurV1A.1847s0040, SapurV1A.1869s0030, SapurV1A.1871s0020, SapurV1A.1877s0050, SapurV1A.1880s0010, SapurV1A.1899s0010, SapurV1A.1914s0040, SapurV1A.1933s0030, SapurV1A.1939s0060, SapurV1A.1941s0020, SapurV1A.1964s0030, SapurV1A.1978s0010, SapurV1A.1994s0010, SapurV1A.2028s0040, SapurV1A.2053s0010, SapurV1A.2087s0030, SapurV1A.2115s0010, SapurV1A.2197s0020, SapurV1A.2281s0020, SapurV1A.2290s0010, SapurV1A.2356s0020, SapurV1A.2385s0020, SapurV1A.2405s0020, SapurV1A.2405s0030, SapurV1A.2412s0010,
SapurV1A.2534s0020, SapurV1A.2535s0020, SapurV1A.2542s0030, SapurV1A.2548s0010, SapurV1A.2560s0010, SapurV1A.2622s0020, SapurV1A.2649s0020, SapurV1A.2657s0010, SapurV1A.2728s0010, SapurV1A.2805s0010, SapurV1A.2833s0020, SapurV1A.2842s0010, SapurV1A.2842s0020, SapurV1A.2853s0010, SapurV1A.2891s0050, SapurV1A.2895s0020, SapurV1A.2952s0030, SapurV1A.2971s0010, SapurV1A.2988s0010, SapurV1A.3017s0040, SapurV1A.3029s0020, SapurV1A.3056s0010, SapurV1A.3093s0010, SapurV1A.3102s0030, SapurV1A.3169s0010,
SapurV1A.3258s0010, SapurV1A.3319s0020, SapurV1A.3320s0010, SapurV1A.3376s0010, SapurV1A.3395s0010, SapurV1A.3474s0020, SapurV1A.3553s0010, SapurV1A.3626s0010, SapurV1A.3755s0020, SapurV1A.3907s0020, SapurV1A.3909s0020, SapurV1A.3957s0010, SapurV1A.4240s0010, SapurV1A.4287s0010, SapurV1A.4302s0010, SapurV1A.4349s0010, SapurV1A.4468s0010, SapurV1A.4616s0010, SapurV1A.4646s0020, SapurV1A.4748s0010, SapurV1A.5103s0010, SapurV1A.5342s0010, SapurV1A.5361s0010, SapurV1A.5388s0010, SapurV1A.5414s0010,
SapurV1A.5424s0010, SapurV1A.5628s0010, SapurV1A.5639s0010, SapurV1A.6230s0020, SapurV1A.7296s0010, SapurV1A.8169s0010
